EMBL GEMs Singulisphaera acidiphila DSM 18658: Glutamate metabolism
Organism: Singulisphaera acidiphila DSM 18658
5 reactions and 9 genes.
The model file names no subsystems; reactions are grouped by the subsystem or pathway that their identifiers have in BiGG, VMH, KEGG or MetaCyc, so a group may be only a fragment of its pathway.

1. Glutamine synthetase, EC 6.3.1.2
   ATP + L-Glutamate + Ammonium → ADP + L-Glutamine + H+ + Phosphate  (cytosol)
   Genes: WP_015244426.1 or WP_015248159.1 or WP_015249281.1

2. Glutaminase, EC 6.3.5.5
   L-Glutamine + H2O → L-Glutamate + Ammonium  (cytosol)
   Genes: WP_015249489.1

3. Glutamate Decarboxylase, EC 4.1.1.15
   L-Glutamate + H+ → 4-Aminobutanoate + CO2  (cytosol)
   Genes: WP_015243835.1 or WP_015246310.1

4. Glutamate dehydrogenase (NADP), EC 1.4.1.4
   L-Glutamate + H2O + NADP+ ⇌ 2-Oxoglutarate + H+ + NADPH + Ammonium  (cytosol)
   Genes: WP_015249960.1

5. Glutamate synthase (NADPH), EC 1.4.1.13
   2-Oxoglutarate + L-Glutamine + H+ + NADPH → 2 L-Glutamate + NADP+  (cytosol)
   Genes: WP_015248135.1 and WP_015248136.1

Genes: WP_015244426.1, WP_015248159.1, WP_015249281.1, WP_015243835.1, WP_015246310.1, WP_015249960.1, WP_015249489.1, WP_015248135.1, WP_015248136.1